AGORA2 Lachnospiraceae nov ERR1203964: Glycolysis/gluconeogenesis
Organism: Lachnospiraceae nov ERR1203964
26 reactions and 21 genes.
Reactions are grouped by the subsystem they have in other AGORA2 strains.

- H2O + Salicin 6-phosphate -> 2-(Hydroxymethyl)phenol + D-Glucose 6-phosphate in the cytoplasm. 6-phospho-beta-glucosidase (EC 3.2.1.86), encoded by ERR1203964.contigs.RAST.CDS.3865.
- D-Glucose 6-phosphate <-> beta-D-glucose 6-phosphate in the cytoplasm. alpha-D-Glucose 6-phosphate ketol-isomerase (EC 5.3.1.9), encoded by ERR1203964.contigs.RAST.CDS.1279.
- beta-D-glucose 6-phosphate <-> D-Fructose 6-phosphate in the cytoplasm. beta-D-Glucose 6-phosphate ketol-isomerase (EC 5.3.1.9), encoded by ERR1203964.contigs.RAST.CDS.1279.
- ATP + D-Fructose 6-phosphate -> ADP + D-Fructose 1,6-bisphosphate + H+ in the cytoplasm. Phosphofructokinase (EC 2.7.1.11), encoded by ERR1203964.contigs.RAST.CDS.221 or ERR1203964.contigs.RAST.CDS.3387.
- D-Fructose 1,6-bisphosphate <-> Dihydroxyacetone phosphate + Glyceraldehyde 3-phosphate in the cytoplasm. Fructose-Bisphosphate Aldolase (EC 4.1.2.13), encoded by ERR1203964.contigs.RAST.CDS.2629.
- Dihydroxyacetone phosphate <-> Glyceraldehyde 3-phosphate in the cytoplasm. Triose-Phosphate Isomerase (EC 5.3.1.1), encoded by ERR1203964.contigs.RAST.CDS.3689.
- Glyceraldehyde 3-phosphate + NAD+ + phosphate <-> 3-Phospho-D-glyceroyl phosphate + H+ + NADH in the cytoplasm. Glyceraldehyde-3-Phosphate Dehydrogenase (EC 1.2.1.12, 1.2.1.59), encoded by ERR1203964.contigs.RAST.CDS.3687.
- 3-Phospho-D-glycerate + ATP <-> 3-Phospho-D-glyceroyl phosphate + ADP in the cytoplasm. Phosphoglycerate Kinase (EC 2.7.2.3), encoded by ERR1203964.contigs.RAST.CDS.3688.
- D-Fructose 1,6-bisphosphate + H2O -> D-Fructose 6-phosphate + phosphate in the cytoplasm. Fructose-Bisphosphatase (EC 3.1.3.11), encoded by ERR1203964.contigs.RAST.CDS.3134.
- D-Glucose 6-phosphate <-> D-Fructose 6-phosphate in the cytoplasm. Glucose-6-Phosphate Isomerase (EC 5.3.1.9), encoded by ERR1203964.contigs.RAST.CDS.1279.
- H2O + Salicin 6-phosphate -> 2-(Hydroxymethyl)phenol + beta-D-glucose 6-phosphate in the cytoplasm. Salicin 6 phosphate glucohydrolase (EC 3.2.1.86), encoded by ERR1203964.contigs.RAST.CDS.3865.
- Arbutin 6-phosphate + H2O -> D-Glucose 6-phosphate + Hydroquinone in the cytoplasm. Arbutin 6-phosphate glucohydrolase (EC 3.2.1.86), encoded by ERR1203964.contigs.RAST.CDS.3865.
- Arbutin 6-phosphate + H2O -> beta-D-glucose 6-phosphate + Hydroquinone in the cytoplasm. Arbutin 6-phosphate glucohydrolase (EC 3.2.1.86), encoded by ERR1203964.contigs.RAST.CDS.3865.
- Acetaldehyde + H2O + NAD+ -> Acetate + 2 H+ + NADH in the cytoplasm. Aldehyde Dehydrogenase (Acetaldehyde, NAD) (EC 1.2.1.3, 1.2.1.5), encoded by ERR1203964.contigs.RAST.CDS.161.
- 6-Phospho-beta-D-glucosyl-(1,4)-D-glucose + H2O -> D-Glucose 6-phosphate + D-glucose in the cytoplasm. 6-phospho-beta-glucosidase (EC 3.2.1.86), encoded by ERR1203964.contigs.RAST.CDS.3865.
- beta D-glucose <-> D-glucose in the cytoplasm. aldose 1-epimerase (glucose), reversible (EC 5.1.3.3), encoded by ERR1203964.contigs.RAST.CDS.217.
- ATP + D-glucose -> ADP + D-Glucose 6-phosphate + H+ in the cytoplasm. Hexokinase (D-Glucose:ATP) (EC 2.7.1.1, 2.7.1.2), encoded by ERR1203964.contigs.RAST.CDS.2623.
- D-Glycerate 2-phosphate <-> H2O + Phosphoenolpyruvate in the cytoplasm. Enolase (EC 4.2.1.11), encoded by ERR1203964.contigs.RAST.CDS.2952 or ERR1203964.contigs.RAST.CDS.551.
- ADP + H+ + Phosphoenolpyruvate -> ATP + Pyruvate in the cytoplasm. Pyruvate Kinase (EC 2.7.1.40), encoded by ERR1203964.contigs.RAST.CDS.1300.
- ATP + phosphate + Pyruvate -> AMP + H+ + Phosphoenolpyruvate + Diphosphate in the cytoplasm. Pyruvate,phosphate dikinase. (EC 2.7.9.1), encoded by ERR1203964.contigs.RAST.CDS.2779.
- ATP + D-Fructose 1-phosphate -> ADP + D-Fructose 1,6-bisphosphate + H+ in the cytoplasm. fructose-1-phosphate kinase (EC 2.7.1.56), encoded by unknown gene and (ERR1203964.contigs.RAST.CDS.3156 or ERR1203964.contigs.RAST.CDS.1933).
- ATP + D-Glucose 1-phosphate + H+ -> ADP alpha-D-glucoside(2-) + Diphosphate in the cytoplasm. glucose-1-phosphate adenylyltransferase (EC 2.7.7.27), encoded by unknown gene and (ERR1203964.contigs.RAST.CDS.73 or ERR1203964.contigs.RAST.CDS.74).
- ATP + beta D-glucose -> ADP + beta-D-glucose 6-phosphate + H+ in the cytoplasm. ATPD-glucose 6-phosphotransferase (EC 2.7.1.1), encoded by ERR1203964.contigs.RAST.CDS.2623.
- ATP + D-Tagatose 6-phosphate -> ADP + H+ + D-Tagatose 1,6-biphosphate in the cytoplasm. Phosphofructokinase (EC 2.7.1.11), encoded by ((ERR1203964.contigs.RAST.CDS.1933 or ERR1203964.contigs.RAST.CDS.3156) and unknown gene) or ERR1203964.contigs.RAST.CDS.221 or ERR1203964.contigs.RAST.CDS.3387.
- D-Glycerate 2-phosphate <-> 3-Phospho-D-glycerate in the cytoplasm. Phosphoglycerate Mutase (EC 5.4.2.1, 5.4.2.11, 5.4.2.12), encoded by ERR1203964.contigs.RAST.CDS.549.
- D-Glyceraldehyde + H2O + NAD+ <-> D-glycerate + 2 H+ + NADH in the cytoplasm. D-Glyceraldehyde:NAD+ Oxidoreductase Ec:1.2.1.3, encoded by ERR1203964.contigs.RAST.CDS.161.